Organism: Salipiger mucosus DSM 16094. Proteins placed by automatic annotation (unreviewed entries).

Sub-pathway: S-methyl-5-thio-alpha-D-ribose 1-phosphate from S-methyl-5'-thioadenosine (phosphorylase route)
Step 1 of 1: S-methyl-5'-thioadenosine phosphorylase (EC 2.4.2.28). Genes: mtnP (Salmuc_04352, S9RKW1)
  S-methyl-5'-thioadenosine + phosphate = 5-(methylsulfanyl)-alpha-D-ribose 1-phosphate + adenine [RHEA:11852]

Pathway: L-methionine biosynthesis via salvage pathway (amino-acid biosynthesis) in Salipiger mucosus DSM 16094.
